Organism: Brevundimonas halotolerans. Proteins placed by automatic annotation (unreviewed entries).

Member: L-erythrulose-1-phosphate isomerase (EC 5.3.1.33). Genes: tpiA (FHS65_000452, A0A7W9A1K8)
  L-erythrulose 1-phosphate = D-erythrulose 4-phosphate [RHEA:49588]

Pathway: erythritol degradation (carbohydrate metabolism) in Brevundimonas halotolerans.
